Organism: Rufibacter hautae. Proteins placed by automatic annotation (unreviewed entries).

Member: ribonucleoside-diphosphate reductase (EC 1.17.4.1). Genes: FOA19_08045 (A0A5B6TM77), FOA19_08040 (A0A5B6TMC6)
  a 2'-deoxyribonucleoside 5'-diphosphate + [thioredoxin]-disulfide + H2O = a ribonucleoside 5'-diphosphate + [thioredoxin]-dithiol [RHEA:23252]

Pathway: DNA replication (genetic information processing) in Rufibacter hautae.
